Organism: Halobacillus dabanensis. Proteins placed by automatic annotation (unreviewed entries).

Sub-pathway: 2-amino-4-hydroxy-6-hydroxymethyl-7,8-dihydropteridine diphosphate from 7,8-dihydroneopterin triphosphate
Step 3 of 4: dihydroneopterin aldolase (EC 4.1.2.25). Genes: SAMN04487936_11313 (A0A1I3Z7R8)
  7,8-dihydroneopterin = 6-hydroxymethyl-7,8-dihydropterin + glycolaldehyde [RHEA:10540]
Step 4 of 4: 2-amino-4-hydroxy-6-hydroxymethyldihydropteridine diphosphokinase (EC 2.7.6.3). Genes: SAMN04487936_11314 (A0A1I3Z7U0)
  6-hydroxymethyl-7,8-dihydropterin + ATP = (7,8-dihydropterin-6-yl)methyl diphosphate + AMP + H(+) [RHEA:11412]

Sub-pathway: 7,8-dihydrofolate from 2-amino-4-hydroxy-6-hydroxymethyl-7,8-dihydropteridine diphosphate and 4-aminobenzoate
Step 1 of 2: dihydropteroate synthase (EC 2.5.1.15). Genes: SAMN04487936_11312 (A0A1I3Z8R1)
  (7,8-dihydropterin-6-yl)methyl diphosphate + 4-aminobenzoate = 7,8-dihydropteroate + diphosphate [RHEA:19949]

Sub-pathway: 5,6,7,8-tetrahydrofolate from 7,8-dihydrofolate
Step 1 of 1: dihydrofolate reductase (EC 1.5.1.3). Genes: SAMN04487936_10648 (A0A1I3VV33)
  (6S)-5,6,7,8-tetrahydrofolate + NADP(+) = 7,8-dihydrofolate + NADPH + H(+) [RHEA:15009]

Pathway: tetrahydrofolate biosynthesis (cofactor biosynthesis) in Halobacillus dabanensis.
